L-tryptophan biosynthesis in Nocardia donostiensis

Class: Amino-acid biosynthesis. Proteins placed by automatic annotation (unreviewed entries).

Sub-pathway: L-tryptophan from chorismate
Step 2 of 5: anthranilate phosphoribosyltransferase (EC 2.4.2.18). Genes: trpD (B0T46_24960, A0A1V2T9B1)
  N-(5-phospho-beta-D-ribosyl)anthranilate + diphosphate = 5-phospho-alpha-D-ribose 1-diphosphate + anthranilate [RHEA:11768]
Step 4 of 5: indole-3-glycerol-phosphate synthase (EC 4.1.1.48). Genes: trpC (B0T46_20610, A0A1W0ASM2)
  1-(2-carboxyphenylamino)-1-deoxy-D-ribulose 5-phosphate + H(+) = (1S,2R)-1-C-(indol-3-yl)glycerol 3-phosphate + CO2 + H2O [RHEA:23476]
Step 5 of 5: tryptophan synthase (EC 4.2.1.20). Genes: trpB (B0T46_20615, A0A1V2TBR5), trpB (B0T46_12650, A0A1V2TG08), trpA (B0T46_20620, A0A1W0ASL7)
  (1S,2R)-1-C-(indol-3-yl)glycerol 3-phosphate + L-serine = D-glyceraldehyde 3-phosphate + L-tryptophan + H2O [RHEA:10532]
